Isopentenyl diphosphate biosynthesis via DXP pathway in Maritalea myrionectae

Class: Isoprenoid biosynthesis. Proteins placed by automatic annotation (unreviewed entries).

Sub-pathway: isopentenyl diphosphate from 1-deoxy-D-xylulose 5-phosphate
Step 3 of 6: 4-(cytidine 5'-diphospho)-2-C-methyl-D-erythritol kinase (EC 2.7.1.148). Genes: ispE (MXMO3_02718, A0A2R4MH67)
  4-CDP-2-C-methyl-D-erythritol + ATP = 4-CDP-2-C-methyl-D-erythritol 2-phosphate + ADP + H(+) [RHEA:18437]
Step 4 of 6: 2-C-methyl-D-erythritol 2,4-cyclodiphosphate synthase (EC 4.6.1.12); 2-C-methyl-D-erythritol 4-phosphate cytidylyltransferase (EC 2.7.7.60). Genes: ispDF (MXMO3_02103, A0A2R4MFE7)
  4-CDP-2-C-methyl-D-erythritol 2-phosphate = 2-C-methyl-D-erythritol 2,4-cyclic diphosphate + CMP [RHEA:23864]
  2-C-methyl-D-erythritol 4-phosphate + CTP + H(+) = 4-CDP-2-C-methyl-D-erythritol + diphosphate [RHEA:13429]
Step 5 of 6: (E)-4-hydroxy-3-methylbut-2-enyl-diphosphate synthase (flavodoxin) (EC 1.17.7.3). Genes: ispG (MXMO3_00492, A0A2R4MAG7)
  (2E)-4-hydroxy-3-methylbut-2-enyl diphosphate + oxidized [flavodoxin] + H2O + 2 H(+) = 2-C-methyl-D-erythritol 2,4-cyclic diphosphate + reduced [flavodoxin] [RHEA:43604]
Step 6 of 6: 4-hydroxy-3-methylbut-2-enyl diphosphate reductase (EC 1.17.7.4). Genes: ispH (MXMO3_02703, A0A2R4MH65)
  dimethylallyl diphosphate + 2 oxidized [2Fe-2S]-[ferredoxin] + H2O = (2E)-4-hydroxy-3-methylbut-2-enyl diphosphate + 2 reduced [2Fe-2S]-[ferredoxin] + 2 H(+) [RHEA:24825]
  isopentenyl diphosphate + 2 oxidized [2Fe-2S]-[ferredoxin] + H2O = (2E)-4-hydroxy-3-methylbut-2-enyl diphosphate + 2 reduced [2Fe-2S]-[ferredoxin] + 2 H(+) [RHEA:24488]
